Pathway: Porphyrin metabolism - Corynebacterium urogenitale
KEGG pathway cuo00860
Organism: Corynebacterium urogenitale (Prokaryotes > Bacteria > Actinomycetota > Corynebacterium)
The steps and any description are KEGG's general ones. This genome's genes are matched to them by orthology.
Class: Metabolism > Metabolism of cofactors and vitamins

Heme biosynthesis, bacteria, glutamyl-tRNA => coproporphyrin III => heme (module M00926, complete in this genome):
Step 1: L-Glutamyl-tRNA(Glu) => (S)-4-Amino-5-oxopentanoate. L-Glutamyl-tRNA(Glu) + NADPH + H+ <=> (S)-4-Amino-5-oxopentanoate + tRNA(Glu) + NADP+ (R04109, EC 1.2.1.70). Catalysed by glutamyl-tRNA reductase: hemA (CUROG_09275).
Step 2: (S)-4-Amino-5-oxopentanoate => 5-Aminolevulinate. 5-Aminolevulinate <=> (S)-4-Amino-5-oxopentanoate (R02272, EC 5.4.3.8). Catalysed by glutamate-1-semialdehyde 2,1-aminomutase: hemL1 (CUROG_09230).
Step 3: 5-Aminolevulinate => Porphobilinogen. 2 5-Aminolevulinate <=> Porphobilinogen + 2 H2O (R00036, EC 4.2.1.24). Catalysed by porphobilinogen synthase: hemB (CUROG_09260).
Step 4: Porphobilinogen => Hydroxymethylbilane. 4 Porphobilinogen + H2O <=> Hydroxymethylbilane + 4 Ammonia (R00084, EC 2.5.1.61). Catalysed by hydroxymethylbilane synthase: hemC (CUROG_09270).
Step 5: Hydroxymethylbilane => Uroporphyrinogen III. Hydroxymethylbilane <=> Uroporphyrinogen III + H2O (R03165, EC 4.2.1.75). Catalysed by uroporphyrinogen III methyltransferase / synthase: nasF (CUROG_09265).
Step 6: Uroporphyrinogen III => Coproporphyrinogen III. Uroporphyrinogen III <=> Coproporphyrinogen III + 4 CO2 (R03197, EC 4.1.1.37). Catalysed by uroporphyrinogen decarboxylase: hemE (CUROG_05500).
Step 7: Coproporphyrinogen III => Coproporphyrin III. Coproporphyrinogen III + 3 Oxygen <=> Coproporphyrin III + 3 Hydrogen peroxide (R04178, EC 1.3.3.15). Catalysed by protoporphyrinogen/coproporphyrinogen III oxidase: hemY (CUROG_05495).
Step 8: Coproporphyrin III => Fe-coproporphyrin III. Fe-coproporphyrin III + 2 H+ <=> Coproporphyrin III + Fe2+ (R11329, EC 4.99.1.9). Catalysed by protoporphyrin/coproporphyrin ferrochelatase: hemH (CUROG_09820).
Step 9: Fe-coproporphyrin III => Heme. Fe-coproporphyrin III + 2 Hydrogen peroxide <=> Heme + 2 CO2 + 4 H2O (R11522, EC 1.3.98.5). Catalysed by hydrogen peroxide-dependent heme synthase: CUROG_05490.

Siroheme biosynthesis, glutamyl-tRNA => siroheme (module M00846, complete in this genome):
Step 1: L-Glutamyl-tRNA(Glu) => (S)-4-Amino-5-oxopentanoate. Reaction R04109 (hemA), as in step 1 of module M00926.
Step 2: (S)-4-Amino-5-oxopentanoate => 5-Aminolevulinate. Reaction R02272 (hemL1), as in step 2 of module M00926.
Step 3: 5-Aminolevulinate => Porphobilinogen. Reaction R00036 (hemB), as in step 3 of module M00926.
Step 4: Porphobilinogen => Hydroxymethylbilane. Reaction R00084 (hemC), as in step 4 of module M00926.
Step 5: Hydroxymethylbilane => Uroporphyrinogen III. Reaction R03165 (nasF), as in step 5 of module M00926.
Step 6: Uroporphyrinogen III => Precorrin 2. 2 S-Adenosyl-L-methionine + Uroporphyrinogen III <=> 2 S-Adenosyl-L-homocysteine + Precorrin 2 (R03194, EC 2.1.1.107). Catalysed by uroporphyrin-III C-methyltransferase / precorrin-2 dehydrogenase / sirohydrochlorin ferrochelatase: sumT (CUROG_05895); uroporphyrinogen III methyltransferase / synthase: nasF.
Step 7: Precorrin 2 => Sirohydrochlorin. Precorrin 2 + NAD+ <=> Sirohydrochlorin + NADH + H+ (R03947, EC 1.3.1.76). Catalysed by uroporphyrin-III C-methyltransferase / precorrin-2 dehydrogenase / sirohydrochlorin ferrochelatase: sumT.
Step 8: Sirohydrochlorin => Siroheme. Siroheme + 2 H+ <=> Fe2+ + Sirohydrochlorin (R02864, EC 4.99.1.4). Catalysed by uroporphyrin-III C-methyltransferase / precorrin-2 dehydrogenase / sirohydrochlorin ferrochelatase: sumT.

Heme biosynthesis, plants and bacteria, glutamate => heme (module M00121, partly present):
Step 1: L-Glutamate => L-Glutamyl-tRNA(Glu). tRNA(Glu) + L-Glutamate + ATP <=> L-Glutamyl-tRNA(Glu) + Diphosphate + AMP (R05578, EC 6.1.1.17). Catalysed by glutamyl-tRNA synthetase: gltX1 (CUROG_06370), gltX2 (CUROG_09980).
Step 2: L-Glutamyl-tRNA(Glu) => (S)-4-Amino-5-oxopentanoate. Reaction R04109 (hemA), as in step 1 of module M00926.
Step 3: (S)-4-Amino-5-oxopentanoate => 5-Aminolevulinate. Reaction R02272 (hemL1), as in step 2 of module M00926.
Step 4: 5-Aminolevulinate => Porphobilinogen. Reaction R00036 (hemB), as in step 3 of module M00926.
Step 5: Porphobilinogen => Hydroxymethylbilane. Reaction R00084 (hemC), as in step 4 of module M00926.
Step 6: Hydroxymethylbilane => Uroporphyrinogen III. Reaction R03165 (nasF), as in step 5 of module M00926.
Step 7: Uroporphyrinogen III => Coproporphyrinogen III. Reaction R03197 (hemE), as in step 6 of module M00926.
Step 8: Coproporphyrinogen III => Protoporphyrinogen IX. Reaction R03220 or R06895. No gene is listed for this step.
Step 9: Protoporphyrinogen IX => Protoporphyrin. Protoporphyrinogen IX + 3 Oxygen <=> Protoporphyrin + 3 Hydrogen peroxide (R03222, EC 1.3.3.4). Catalysed by protoporphyrinogen/coproporphyrinogen III oxidase: hemY.
Step 10: Protoporphyrin => Heme. Protoporphyrin + Fe2+ <=> Heme + 2 H+ (R00310, EC 4.98.1.1). Catalysed by protoporphyrin/coproporphyrin ferrochelatase: hemH.

Further reactions:
  Dimethylbenzimidazole => N1-(5-Phospho-alpha-D-ribosyl)-5,6-dimethylbenzimidazole. Nicotinate D-ribonucleotide + Dimethylbenzimidazole <=> Nicotinate + N1-(5-Phospho-alpha-D-ribosyl)-5,6-dimethylbenzimidazole + H+ (R04148, EC 2.4.2.21). Catalysed by nicotinate-nucleotide--dimethylbenzimidazole phosphoribosyltransferase: cobU (CUROG_03665).
  N1-(5-Phospho-alpha-D-ribosyl)-5,6-dimethylbenzimidazole => alpha-Ribazole. N1-(5-Phospho-alpha-D-ribosyl)-5,6-dimethylbenzimidazole + H2O <=> alpha-Ribazole + Orthophosphate (R04594, EC 3.1.3.73). Catalysed by ribonuclease H / adenosylcobalamin/alpha-ribazole phosphatase: pspA1 (CUROG_03485).
  Uroporphyrinogen I => Coproporphyrinogen I. Uroporphyrinogen I <=> Coproporphyrinogen I + 4 CO2 (R04972, EC 4.1.1.37). Catalysed by uroporphyrinogen decarboxylase: hemE.
  Fe2+ => Fe3+. Oxygen + 4 Fe2+ + 4 H+ <=> 4 Fe3+ + 2 H2O (R00078, EC 1.16.3.1). Catalysed by multicopper oxidase: copA1 (CUROG_00250).
  Heme => Heme O. Heme + H2O + trans,trans-Farnesyl diphosphate <=> Heme O + Diphosphate (R07411, EC 2.5.1.141). Catalysed by heme o synthase: ctaB (CUROG_05040).
  Heme O => Heme A. Heme O + H2O + 2 Acceptor <=> Heme A + 2 Reduced acceptor (R07412, EC 1.17.99.9). Catalysed by heme a synthase: ctaA (CUROG_05035).
  Heme => Biliverdin + Fe2+. Heme + 6 Reduced ferredoxin + 3 Oxygen + 6 H+ <=> Biliverdin + Fe2+ + CO + 6 Oxidized ferredoxin + 3 H2O (R11579, EC 1.14.15.20). Catalysed by heme oxygenase (biliverdin-producing, ferredoxin): hmuO (CUROG_06845).

Modules complete in this genome:
  Siroheme biosynthesis, glutamyl-tRNA => siroheme (M00846)
  Heme biosynthesis, bacteria, glutamyl-tRNA => coproporphyrin III => heme (M00926)
